Organism: Thermodesulfobium acidiphilum. Proteins placed by automatic annotation (unreviewed entries).

Sub-pathway: glycine from L-serine
Step 1 of 1: glycine hydroxymethyltransferase (EC 2.1.2.1). Genes: glyA (TDSAC_0350, A0A2R4VYW4)
  (6R)-5,10-methylene-5,6,7,8-tetrahydrofolate + glycine + H2O = (6S)-5,6,7,8-tetrahydrofolate + L-serine [RHEA:15481]

Pathway: glycine biosynthesis (amino-acid biosynthesis) in Thermodesulfobium acidiphilum.
